A KEGG organism pathway
Organism: Ignicoccus hospitalis (Prokaryotes > Archaea > Thermoproteota > Ignicoccus)
Projected from a reference pathway through KEGG orthologs, so not all of it need apply to this organism.

Reactions
2,4-Diamino-6-nitrotoluene <=> 2,4-Diamino-6-hydroxylaminotoluene (R08034, EC 1.12.99.6, 1.2.7.1). Catalysed by pyruvate ferredoxin oxidoreductase alpha subunit: Igni_1258; pyruvate ferredoxin oxidoreductase beta subunit: Igni_1259; pyruvate ferredoxin oxidoreductase delta subunit: Igni_1257; pyruvate ferredoxin oxidoreductase gamma subunit: Igni_1256; hydrogenase large subunit: Igni_1367; hydrogenase small subunit: Igni_1366.

Compounds on the reference map, across all species
4-Cresol; (S)-Methylmalonate semialdehyde; 2,4-Dinitrotoluene; 2,4-Diaminotoluene; Trinitrotoluene; 4-Hydroxylamino-2,6-dinitrotoluene; 2-Hydroxylamino-4,6-dinitrotoluene; 4-Amino-2,6-dinitrotoluene; 2-Amino-4,6-dinitrotoluene; 2,4-Diamino-6-nitrotoluene; 2,6-Diamino-4-nitrotoluene; 2-Amino-4-nitrotoluene; 2,4-Diamino-6-hydroxylaminotoluene; 2,4,6-Triaminotoluene; 2,4,6-Trihydroxytoluene; 2,4-Dihydroxylamino-6-nitrotoluene; 4-Amino-2-hydroxylamino-6-nitrotoluene; 4,4',6,6'-Tetranitro-2,2'-azoxytoluene; 2,4',6,6'-Tetranitro-2',4-azoxytoluene; 2,2',6,6'-Tetranitro-4,4'-azoxytoluene; 2-Amino-5-hydroxyl-4-hydroxylamino-6-nitrotoluene; 4-Acetamido-2-amino-6-nitrotoluene; 4-Methyl-5-nitrocatechol; 2-Hydroxy-5-methylquinone; 2,4,5-Trihydroxytoluene; cis,cis-2,4-Dihydroxy-5-methyl-6-oxo-2,4-hexadienoate; 4-Amino-2-nitrotoluene

The pathway described above: Nitrotoluene degradation - Ignicoccus hospitalis
KEGG pathway iho00633
Class: Metabolism > Xenobiotics biodegradation and metabolism

Related pathways
Valine, leucine and isoleucine degradation
